Organism: Acidihalobacter ferrooxydans. Proteins placed by automatic annotation (unreviewed entries).

Sub-pathway: sn-glycerol 3-phosphate from glycerol
Step 1 of 1: glycerol kinase (EC 2.7.1.30). Genes: glpK (BW247_10790, A0A1P8UI98)
  glycerol + ATP = sn-glycerol 3-phosphate + ADP + H(+) [RHEA:21644]

Pathway: glycerol degradation via glycerol kinase pathway (polyol metabolism) in Acidihalobacter ferrooxydans.
